# Mcm9
Organism: Rattus norvegicus (translated from human by orthology)
Identifier: K3W4U8

Regulation collected from pathway and interaction resources:
Binding partners, no direction known: Mcm8 [HINT, IntAct; PMID 26215093, 26300262, 33961781, 37309874, 37535404]; Mlh1 [HINT, IntAct; PMID 26300262, 33961781]; Msh2 [ELM, HINT; PMID 26300262, 33961781, 34591612]; Msh6 [HINT, IntAct; PMID 26300262, 35271311]